FAD biosynthesis in Actinocrinis puniceicyclus

Class: Cofactor biosynthesis. Proteins placed by automatic annotation (unreviewed entries).

Sub-pathway: FAD from FMN
Step 1 of 1: FAD synthase (EC 2.7.7.2); riboflavin kinase (EC 2.7.1.26). Genes: KGA66_25840 (A0A8J8BH68)
  FMN + ATP + H(+) = FAD + diphosphate [RHEA:17237]
  riboflavin + ATP = FMN + ADP + H(+) [RHEA:14357]
